Poly-(R)-3-hydroxybutanoate biosynthesis in Bacillus thuringiensis

Class: Biopolymer metabolism. Proteins placed by automatic annotation (unreviewed entries).

Member. Genes: CAB88_06195 (A0A9X5N5R3)
  (3R)-3-hydroxybutanoyl-CoA + [(3R)-hydroxybutanoate](n) = [(3R)-hydroxybutanoate](n+1) + CoA [RHEA:15405]
